# Ascorbate and aldarate metabolism - Tachyglossus aculeatus (Australian echidna)
KEGG pathway tacu00053
Organism: Tachyglossus aculeatus (Australian echidna) (Eukaryotes > Animals > Mammals > Monotremata)
The steps and any description are KEGG's general ones. This genome's genes are matched to them by orthology.
Only part of this genome's gene assignments is listed here.
Class: Metabolism > Carbohydrate metabolism

Ascorbate biosynthesis, animals, glucose-1P => ascorbate (module M00129, complete in this genome):
Step 1: D-Glucose 1-phosphate => UDP-glucose. UTP + D-Glucose 1-phosphate <=> Diphosphate + UDP-glucose (R00289, EC 2.7.7.9). Catalysed by UTP--glucose-1-phosphate uridylyltransferase: UGP2 (119932245).
Step 2: UDP-glucose => UDP-glucuronate. UDP-glucose + H2O + 2 NAD+ <=> UDP-glucuronate + 2 NADH + 2 H+ (R00286, EC 1.1.1.22). Catalysed by UDPglucose 6-dehydrogenase: UGDH (119933173).
Step 3: UDP-glucuronate <=> beta-D-Glucuronoside. UDP-glucuronate + ROH <=> UDP + beta-D-Glucuronoside (R01383, EC 2.4.1.17). Catalysed by glucuronosyltransferase: 119930482.
Step 4: beta-D-Glucuronoside => D-Glucuronate. H2O + beta-D-Glucuronoside <=> D-Glucuronate + Alcohol (R01478, EC 3.2.1.31). Catalysed by beta-glucuronidase: GUSB (119939100); klotho: KL (119941362).
Step 5: D-Glucuronate <=> L-Gulonate. L-Gulonate + NADP+ <=> D-Glucuronate + NADPH + H+ (R01481, EC 1.1.1.2). Catalysed by alcohol dehydrogenase (NADP+): AKR1A1 (119940156).
Step 6: L-Gulonate <=> L-Gulono-1,4-lactone. L-Gulono-1,4-lactone + H2O <=> L-Gulonate (R02933, EC 3.1.1.17). Catalysed by gluconolactonase: RGN (119937640).
Step 7: L-Gulono-1,4-lactone => Ascorbate. L-Gulono-1,4-lactone + Oxygen <=> L-xylo-Hexulonolactone + Hydrogen peroxide (R03184, EC 1.1.3.8). Catalysed by L-gulonolactone oxidase: 119949373. Then: Ascorbate <=> L-xylo-Hexulonolactone (R00647). Non-enzymatic. Alternatively: L-Gulono-1,4-lactone + Oxygen <=> Ascorbate + Hydrogen peroxide (R10053, EC 1.1.3.8). Catalysed by L-gulonolactone oxidase: 119949373.

Further reactions:
* myo-Inositol => D-Glucuronate. myo-Inositol + Oxygen <=> D-Glucuronate + H2O (R01184, EC 1.13.99.1). Catalysed by inositol oxygenase: MIOX (119937017).
* L-Galactose => L-Galactono-1,4-lactone. L-Galactose + NAD+ <=> L-Galactono-1,4-lactone + NADH + H+ (R07675, EC 1.1.1.122). Catalysed by D-threo-aldose 1-dehydrogenase: HSD17B14 (119933234).
* UDP-glucuronate => D-Glucuronate. UDP-glucuronate + H2O <=> UDP + D-Glucuronate (R08615, EC 2.4.1.17). Catalysed by glucuronosyltransferase: 119930482.
* D-Glucuronolactone <=> D-Glucarate. D-Glucuronolactone + NAD+ + 2 H2O <=> D-Glucarate + NADH + H+ (R02957, EC 1.2.1.3). Catalysed by aldehyde dehydrogenase (NAD+): ALDH16A1 (119933241), ALDH3A2 (119939238), 119942005, 119942323, ALDH1B1 (119948081); aldehyde dehydrogenase family 9 member A1: ALDH9A1 (119938311); aldehyde dehydrogenase family 7 member A1: ALDH7A1 (119947963).
* 2,5-Dioxopentanoate <=> 2-Oxoglutarate. 2,5-Dioxopentanoate + NADP+ + H2O <=> 2-Oxoglutarate + NADPH + H+ (R00264, EC 1.2.1.3). Catalysed by aldehyde dehydrogenase (NAD+): ALDH16A1, ALDH3A2, 119942005, 119942323, ALDH1B1.

Modules complete in this genome:
* Ascorbate biosynthesis, animals, glucose-1P => ascorbate (M00129)
